Galactose metabolism in Dellaglioa algida DSM 15638

Class: Carbohydrate metabolism. Proteins placed by automatic annotation (unreviewed entries).

Member: galactokinase (EC 2.7.1.6). Genes: galK (FC66_GL001279, A0A0R1HGS6)
  alpha-D-galactose + ATP = alpha-D-galactose 1-phosphate + ADP + H(+) [RHEA:13553]
Member: UDP-glucose--hexose-1-phosphate uridylyltransferase (EC 2.7.7.12). Genes: galT (FC66_GL001280, A0A0R1HGL0)
  alpha-D-galactose 1-phosphate + UDP-alpha-D-glucose = alpha-D-glucose 1-phosphate + UDP-alpha-D-galactose [RHEA:13989]
Member: UDP-glucose 4-epimerase (EC 5.1.3.2). Genes: FC66_GL001207 (A0A0R1HPZ7)
  UDP-alpha-D-glucose = UDP-alpha-D-galactose [RHEA:22168]
